Organism: Triticum turgidum
Source: MapMan bin assignment (PLAZA 5.0)

Genes assigned to this bin (1):
- NCS6

MapMan bin: RNA processing > RNA modification > thiolation > CTU1-URM1 pathway > CTU1-CTU2 tRNA thiouridylase complex > component CTU1
Identifier: 16.5.5.1.4.1
Parent bin: RNA processing > RNA modification > thiolation > CTU1-URM1 pathway > CTU1-CTU2 tRNA thiouridylase complex
